Phosphate and sulfur in Marinactinospora thermotolerans DSM 45154
Subsystem of EMBL GEMs Marinactinospora thermotolerans DSM 45154, a genome-scale metabolic model of Marinactinospora thermotolerans DSM 45154. It holds 8 reactions and 2 genes.
The model file names no subsystems; reactions are grouped by the subsystem or pathway that their identifiers have in BiGG, VMH, KEGG or MetaCyc, so a group may be only a fragment of its pathway.

1. FMN dependent monooxygenase  ethanesulfonate (FDMO1)
   O2 + Ethanesulfonate + Flavin mononucleotide reduced -> Acetaldehyde + FMN + H+ + H2O + Sulfite  (cytosol)
   Genes: WP_078760930.1

2. Sulfite reductase  NADPH2 (SULR_1), EC 1.8.1.2
   4 H+ + 3 NADPH + Sulfite -> 3 H2O + Hydrogen sulfide + 3 NADP+  (cytosol)
   Genes: WP_078760863.1

3. FmnRD dependent monooxygenase  methanesulfonate (FDMO_1)
   Methanesulfonate + O2 + Flavin mononucleotide reduced -> Formaldehyde + FMN + H+ + H2O + Sulfite  (cytosol)
   Genes: WP_078760930.1

4. FMN dependent monooxygenase  butanesulfonate (FDMO2_1)
   O2 + Butanesulfonate + Flavin mononucleotide reduced -> Butanal + FMN + H+ + H2O + Sulfite  (cytosol)
   Genes: WP_078760930.1

5. FMN dependent monooxygenase  hexanesulfonate (FDMO3_1)
   O2 + Flavin mononucleotide reduced + Hexanesulfonate -> FMN + H+ + H2O + Sulfite + Hexanal  (cytosol)
   Genes: WP_078760930.1

6. FMN dependent monooxygenase  taurine (FDMO4_1)
   O2 + Taurine + Flavin mononucleotide reduced -> FMN + H+ + H2O + Sulfite + Aminoacetaldehyde  (cytosol)
   Genes: WP_078760930.1

7. FMN dependent monooxygenase  sulfoacetate (FDMO5_1)
   O2 + Flavin mononucleotide reduced + Sulfoacetate -> FMN + Glyoxylate + H+ + H2O + Sulfite  (cytosol)
   Genes: WP_078760930.1

8. FMN dependent monooxygenase  isethionate (FDMO6_1)
   O2 + Flavin mononucleotide reduced + Isethionate -> FMN + Glycolaldehyde + H+ + H2O + Sulfite  (cytosol)
   Genes: WP_078760930.1

Genes: WP_078760930.1, WP_078760863.1